Organism: Prunus persica. Proteins placed by automatic annotation (unreviewed entries).

Member: glycine hydroxymethyltransferase (EC 2.1.2.1). Genes: PRUPE_8G013000 (M5VKY8), PRUPE_6G209100 (M5VXS4), PRUPE_6G167300 (M5W6V2), PRUPE_3G165800 (M5WUH7), PRUPE_1G165100 (M5XDY2), PRUPE_1G507600 (M5XRD3), PRUPE_1G539400 (M5XYL0), PRUPE_1G507500 (M5Y4X2)
  (6R)-5,10-methylene-5,6,7,8-tetrahydrofolate + glycine + H2O = (6S)-5,6,7,8-tetrahydrofolate + L-serine [RHEA:15481]
Member: methylenetetrahydrofolate reductase (NADH) (EC 1.5.1.54); methylenetetrahydrofolate reductase [NAD(P)H] (EC 1.5.1.20). Genes: PRUPE_7G271500 (M5W952)
  (6S)-5-methyl-5,6,7,8-tetrahydrofolate + NAD(+) = (6R)-5,10-methylene-5,6,7,8-tetrahydrofolate + NADH + H(+) [RHEA:19821]
Member: formate--tetrahydrofolate ligase (EC 6.3.4.3). Genes: PRUPE_6G013000 (A0A251NIG0)
  (6S)-5,6,7,8-tetrahydrofolate + formate + ATP = (6R)-10-formyltetrahydrofolate + ADP + phosphate [RHEA:20221]
Other members. Genes: PRUPE_6G013000 (A0A251NII0)

Pathway: tetrahydrofolate interconversion (one-carbon metabolism) in Prunus persica.
